L-rhamnose metabolism in Roseibium marinum

Class: Carbohydrate metabolism. Proteins placed by automatic annotation (unreviewed entries).

Member: L-rhamnose mutarotase (EC 5.1.3.32). Genes: rhaM (CLV41_1206, A0A2S3UJG2)
  alpha-L-rhamnose = beta-L-rhamnose [RHEA:25584]
